A KEGG organism pathway
Organism: Pantoea anthophila (Prokaryotes > Bacteria > Enterobacteria > Pantoea)
The steps and any description are KEGG's general ones. This genome's genes are matched to them by orthology.
Only part of this genome's gene assignments is listed here.

Reactions
  di-trans,poly-cis-Undecaprenyl diphosphate => di-trans,poly-cis-Undecaprenyl phosphate. di-trans,poly-cis-Undecaprenyl diphosphate + H2O <=> di-trans,poly-cis-Undecaprenyl phosphate + Orthophosphate (R05627, EC 3.6.1.27). Catalysed by undecaprenyl-diphosphatase: bacA (OJ965_05615); undecaprenyl-diphosphatase: ybjG (OJ965_14925).
  UDP-N-acetyl-D-glucosamine + di-trans,poly-cis-Undecaprenyl phosphate => N-Acetyl-alpha-D-glucosaminyl-diphospho-ditrans,octacis-undecaprenol. UDP-N-acetyl-D-glucosamine + di-trans,poly-cis-Undecaprenyl phosphate <=> N-Acetyl-alpha-D-glucosaminyl-diphospho-ditrans,octacis-undecaprenol + UMP (R12859, EC 2.7.8.33). Catalysed by UDP-GlcNAc:undecaprenyl-phosphate/decaprenyl-phosphate GlcNAc-1-phosphate transferase: wecA (OJ965_20205).

This pathway is Teichoic acid biosynthesis - Pantoea anthophila.
KEGG pathway pano00552
Class: Metabolism > Glycan biosynthesis and metabolism
